Organism: Selaginella moellendorffii
Source: MapMan bin assignment (PLAZA 5.0)

Genes assigned to this bin (1):
- SMO147G0114

MapMan bin: RNA processing > pre-mRNA splicing > U2-type-intron-specific major spliceosome > U1 small nuclear ribonucleoprotein particle (snRNP) > pre-mRNA splicing regulator (DDX5)
Identifier: 16.2.1.1.4
Parent bin: RNA processing > pre-mRNA splicing > U2-type-intron-specific major spliceosome > U1 small nuclear ribonucleoprotein particle (snRNP)
